One subsystem of Path2Models BMID000000140464, a genome-scale metabolic model of Plasmodium knowlesi (strain H): 2 reactions and 1 gene.
The model assigns no subsystems; reactions are grouped by the KEGG pathway of their KEGG reaction, so a group may be only a fragment of its pathway. Arrows are two-way because the pipeline did not curate directions.

1. L-tyrosine:2-oxoglutarate aminotransferase, EC 2.6.1.1, 2.6.1.5, 2.6.1.57, 2.6.1.9
   2-oxoglutarate + L-tyrosine zwitterion <-> 3-(4-hydroxyphenyl)pyruvate + L-glutamate  (intracellular)
   Genes: PKNH_0416400

2. L-Tyrosine:oxygen oxidoreductase (deaminating), EC 1.4.3.2
   H(+) + H2O + dioxygen + L-tyrosine zwitterion <-> H(+) + NH4(+) + 3-(4-hydroxyphenyl)pyruvate + hydrogen peroxide  (intracellular)
   Genes: PKNH_0416400

Subsystem: Isoquinoline alkaloid biosynthesis